Pathway: Carotenoid biosynthesis - Sphingomonas sanguinis
KEGG pathway ssag00906
Organism: Sphingomonas sanguinis (Prokaryotes > Bacteria > Alphaproteobacteria > Sphingomonas)
Projected from a reference pathway through KEGG orthologs, so not all of it need apply to this organism.
Class: Metabolism > Metabolism of terpenoids and polyketides

Lycopene biosynthesis, geranylgeranyl-PP => lycopene (module M00097, complete in this genome):
1) Geranylgeranyl diphosphate => Prephytoene diphosphate. 2 Geranylgeranyl diphosphate <=> Diphosphate + Prephytoene diphosphate (R02065, EC 2.5.1.32). Catalysed by 15-cis-phytoene synthase: KV697_10485.
2) Prephytoene diphosphate => 15-cis-Phytoene. Prephytoene diphosphate <=> Diphosphate + 15-cis-Phytoene (R04218, EC 2.5.1.32). Catalysed by 15-cis-phytoene synthase: KV697_10485.
3) 15-cis-Phytoene => 15,9'-dicis-Phytofluene. Reaction R09653. No gene is listed for this step.
4) 15,9'-dicis-Phytofluene => 9,15,9'-tricis-zeta-Carotene. Reaction R09654. No gene is listed for this step.
5) 9,15,9'-tricis-zeta-Carotene => 9,9'-dicis-zeta-Carotene. Reaction R09655. No gene is listed for this step.
6) 9,9'-dicis-zeta-Carotene => 7,9,9'-tricis-Neurosporene. Reaction R09656. No gene is listed for this step.
7) 7,9,9'-tricis-Neurosporene => 7,9,7',9'-tetracis-Lycopene. Reaction R09658. No gene is listed for this step.
8) 7,9,7',9'-tetracis-Lycopene => Lycopene. Reaction R07512. No gene is listed for this step.
9) From the product of step 2: 15-cis-Phytoene => all-trans-Phytofluene. 15-cis-Phytoene + Acceptor <=> all-trans-Phytofluene + Reduced acceptor (R09692, EC 1.3.99.28, 1.3.99.29, 1.3.99.31). Catalysed by phytoene desaturase: KV697_10445.
10) all-trans-Phytofluene => all-trans-zeta-Carotene. all-trans-Phytofluene + Acceptor <=> all-trans-zeta-Carotene + Reduced acceptor (R04787, EC 1.3.99.28, 1.3.99.29, 1.3.99.31). Catalysed by phytoene desaturase: KV697_10445.
11) all-trans-zeta-Carotene => all-trans-Neurosporene. all-trans-zeta-Carotene + Reduced acceptor + Oxygen <=> all-trans-Neurosporene + 2 H2O + Acceptor (R04798, EC 1.3.99.26, 1.3.99.28, 1.3.99.31). Catalysed by phytoene desaturase: KV697_10445.
12) all-trans-Neurosporene => Lycopene. all-trans-Neurosporene + Reduced acceptor + Oxygen <=> Lycopene + Acceptor + 2 H2O (R04800, EC 1.3.99.26, 1.3.99.31). Catalysed by phytoene desaturase: KV697_10445.

Zeaxanthin biosynthesis, lycopene => beta-carotene => zeaxanthin (module M01045, complete in this genome):
1) Lycopene <=> gamma-Carotene (R05341, EC 5.5.1.19). Catalysed by lycopene beta-cyclase: crtY (KV697_10440).
2) gamma-Carotene <=> beta-Carotene (R03824, EC 5.5.1.19). Catalysed by lycopene beta-cyclase: crtY.
3) beta-Carotene => beta-Cryptoxanthin. beta-Carotene + 2 Reduced ferredoxin + H+ + Oxygen <=> beta-Cryptoxanthin + 2 Oxidized ferredoxin + H2O (R07558, EC 1.14.15.24). Catalysed by beta-carotene 3-hydroxylase: KV697_12230.
4) beta-Cryptoxanthin => Zeaxanthin. beta-Cryptoxanthin + 2 Reduced ferredoxin + H+ + Oxygen <=> Zeaxanthin + 2 Oxidized ferredoxin + H2O (R07559, EC 1.14.15.24). Catalysed by beta-carotene 3-hydroxylase: KV697_12230.

Lutein biosynthesis, plants, lycopene => lutein (module M01040, partly present):
1) Lycopene => delta-Carotene. Reaction R06963. No gene is listed for this step.
2) delta-Carotene <=> alpha-Carotene (R06962, EC 5.5.1.19). Catalysed by lycopene beta-cyclase: crtY.
3) alpha-Carotene => Zeinoxanthin. alpha-Carotene + 2 Reduced ferredoxin + H+ + Oxygen <=> Zeinoxanthin + 2 Oxidized ferredoxin + H2O (R07530, EC 1.14.15.24). Catalysed by beta-carotene 3-hydroxylase: KV697_12230.
4) Zeinoxanthin => Lutein. Reaction R07531. No gene is listed for this step.

Further reactions:
- Canthaxanthin => Phoenicoxanthin. Canthaxanthin + 2 Reduced ferredoxin + H+ + Oxygen <=> Phoenicoxanthin + 2 Oxidized ferredoxin + H2O (R07568, EC 1.14.15.24). Catalysed by beta-carotene 3-hydroxylase: KV697_12230.
- Phoenicoxanthin => Astaxanthin. Phoenicoxanthin + 2 Reduced ferredoxin + H+ + Oxygen <=> Astaxanthin + 2 Oxidized ferredoxin + H2O (R07572, EC 1.14.15.24). Catalysed by beta-carotene 3-hydroxylase: KV697_12230.
- Prephytoene diphosphate => 15-cis-Phytoene. Prephytoene diphosphate <=> all-trans-Phytoene + Diphosphate (R07270, EC 2.5.1.32). Catalysed by 15-cis-phytoene synthase: KV697_10485.
- all-trans-Neurosporene <=> beta-Zeacarotene (R04801, EC 5.5.1.19). Catalysed by lycopene beta-cyclase: crtY.
- beta-Zeacarotene <=> 7,8-Dihydro-beta-carotene (R07856, EC 5.5.1.19). Catalysed by lycopene beta-cyclase: crtY.
- alpha-Cryptoxanthin => Lutein. alpha-Cryptoxanthin + 2 Reduced ferredoxin + H+ + Oxygen <=> Lutein + 2 Oxidized ferredoxin + H2O (R07851, EC 1.14.15.24). Catalysed by beta-carotene 3-hydroxylase: KV697_12230.
- Echinenone => 3'-Hydroxyechinenone. Echinenone + 2 Reduced ferredoxin + H+ + Oxygen <=> 3'-Hydroxyechinenone + 2 Oxidized ferredoxin + H2O (R07561, EC 1.14.15.24). Catalysed by beta-carotene 3-hydroxylase: KV697_12230.
- 3'-Hydroxyechinenone => Adonixanthin. 3'-Hydroxyechinenone + 2 Reduced ferredoxin + H+ + Oxygen <=> Adonixanthin + 2 Oxidized ferredoxin + H2O (R07569, EC 1.14.15.24). Catalysed by beta-carotene 3-hydroxylase: KV697_12230.
- Echinenone => 3-Hydroxyechinenone. Echinenone + 2 Reduced ferredoxin + H+ + Oxygen <=> 3-Hydroxyechinenone + 2 Oxidized ferredoxin + H2O (R07562, EC 1.14.15.24). Catalysed by beta-carotene 3-hydroxylase: KV697_12230.
- 3-Hydroxyechinenone => Adonixanthin. 3-Hydroxyechinenone + 2 Reduced ferredoxin + H+ + Oxygen <=> Adonixanthin + 2 Oxidized ferredoxin + H2O (R07570, EC 1.14.15.24). Catalysed by beta-carotene 3-hydroxylase: KV697_12230.

Modules complete in this genome:
- Lycopene biosynthesis, geranylgeranyl-PP => lycopene (M00097)
- Zeaxanthin biosynthesis, lycopene => beta-carotene => zeaxanthin (M01045)
